DNA replication in Caballeronia ptereochthonis

Class: Genetic information processing. Proteins placed by automatic annotation (unreviewed entries).

Member: ribonucleoside-diphosphate reductase (EC 1.17.4.1). Genes: AWB83_06402 (A0A158E3I7), AWB83_06399 (A0A158E3P1)
  a 2'-deoxyribonucleoside 5'-diphosphate + [thioredoxin]-disulfide + H2O = a ribonucleoside 5'-diphosphate + [thioredoxin]-dithiol [RHEA:23252]
